Tyrosine, Tryptophan, and Phenylalanine Metabolism in Lutibaculum baratangense AMV1
Subsystem of EMBL GEMs Lutibaculum baratangense AMV1, a genome-scale metabolic model of Lutibaculum baratangense AMV1. It holds 19 reactions and 24 genes.
The model file names no subsystems; reactions are grouped by the subsystem or pathway that their identifiers have in BiGG, VMH, KEGG or MetaCyc, so a group may be only a fragment of its pathway.

1. 3-deoxy-D-arabino-heptulosonate 7-phosphate synthetase, EC 2.5.1.54
   D-Erythrose 4-phosphate + H2O + Phosphoenolpyruvate -> 2-Dehydro-3-deoxy-D-arabino-heptonate 7-phosphate + Phosphate  (cytosol)
   Genes: WP_040486190.1 or WP_081718359.1

2. 3-dehydroquinate synthase, EC 4.2.3.4
   2-Dehydro-3-deoxy-D-arabino-heptonate 7-phosphate -> 3-Dehydroquinate + Phosphate  (cytosol)
   Genes: WP_023432682.1

3. 3-dehydroquinate dehydratase, irreversible, EC 4.2.1.10
   3-Dehydroquinate -> 3-Dehydroshikimate + H2O  (cytosol)
   Genes: WP_023430806.1

4. Shikimate dehydrogenase, EC 1.1.1.282
   3-Dehydroshikimate + H+ + NADPH <-> NADP+ + Shikimate  (cytosol)
   Genes: WP_023431534.1

5. Shikimate kinase, EC 2.7.1.71
   ATP + Shikimate -> ADP + H+ + Shikimate 5-phosphate  (cytosol)
   Genes: WP_023432681.1

6. 3-phosphoshikimate 1-carboxyvinyltransferase, EC 2.5.1.19
   Phosphoenolpyruvate + Shikimate 5-phosphate <-> 5-O-(1-Carboxyvinyl)-3-phosphoshikimate + Phosphate  (cytosol)
   Genes: WP_023431417.1

7. Chorismate synthase, EC 4.2.3.5
   5-O-(1-Carboxyvinyl)-3-phosphoshikimate -> Chorismate + Phosphate  (cytosol)
   Genes: WP_023432195.1

8. Anthranilate synthase, EC 4.1.3.27
   Chorismate + L-Glutamine -> Anthranilate + L-Glutamate + H+ + Pyruvate  (cytosol)
   Genes: WP_023433676.1 or (WP_023433676.1 and WP_023433677.1)

9. Anthranilate phosphoribosyltransferase, EC 2.4.2.18
   Anthranilate + 5-Phospho-alpha-D-ribose 1-diphosphate -> Diphosphate + N-(5-Phospho-D-ribosyl)anthranilate  (cytosol)
   Genes: WP_023433675.1 or WP_023433676.1

10. Phosphoribosylanthranilate isomerase (irreversible), EC 5.3.1.24
   N-(5-Phospho-D-ribosyl)anthranilate -> 1-(2-Carboxyphenylamino)-1-deoxy-D-ribulose 5-phosphate  (cytosol)
   Genes: WP_023431410.1

11. Indole-3-glycerol-phosphate synthase, EC 4.1.1.48
   1-(2-Carboxyphenylamino)-1-deoxy-D-ribulose 5-phosphate + H+ -> C'-(3-Indolyl)-glycerol 3-phosphate + CO2 + H2O  (cytosol)
   Genes: WP_023433674.1

12. Tryptophan synthase (indoleglycerol phosphate), EC 4.2.1.20
   C'-(3-Indolyl)-glycerol 3-phosphate + L-Serine -> Glyceraldehyde 3-phosphate + H2O + L-Tryptophan  (cytosol)
   Genes: WP_023431408.1 and WP_023431409.1

13. Tryptophan synthase (indoleglycerol phosphate), EC 4.2.1.20
   C'-(3-Indolyl)-glycerol 3-phosphate -> Glyceraldehyde 3-phosphate + Indole  (cytosol)
   Genes: WP_023431408.1

14. Tryptophan synthase (indole), EC 4.2.1.20
   Indole + L-Serine -> H2O + L-Tryptophan  (cytosol)
   Genes: WP_023431409.1

15. Phenylalanine transaminase, EC 2.6.1.9
   2-Oxoglutarate + L-Phenylalanine <-> L-Glutamate + Phenylpyruvate  (cytosol)
   Genes: WP_023430825.1 or WP_023431043.1 or WP_023432051.1 or WP_023432300.1 or WP_023432378.1 or WP_023433392.1 or WP_040485317.1

16. Tyrosine transaminase, EC 2.6.1.1, 2.6.1.5, 2.6.1.57
   2-Oxoglutarate + L-Tyrosine <-> 3-(4-Hydroxyphenyl)pyruvate + L-Glutamate  (cytosol)
   Genes: WP_023430825.1 or WP_023431043.1 or WP_023432051.1 or WP_023432378.1 or WP_040485317.1

17. Chorismate mutase, EC 5.4.99.5
   Chorismate -> Prephenate  (cytosol)
   Genes: WP_023431792.1 or WP_081718359.1

18. Prephenate dehydrogenase, EC 1.3.1.12
   NAD+ + Prephenate -> 3-(4-Hydroxyphenyl)pyruvate + CO2 + NADH  (cytosol)
   Genes: WP_023431417.1 or WP_081718360.1

19. Prephenate dehydratase, EC 4.2.1.91
   H+ + Prephenate -> CO2 + H2O + Phenylpyruvate  (cytosol)
   Genes: WP_023431792.1

Genes: WP_023433675.1, WP_023433676.1, WP_023433677.1, WP_023431792.1, WP_081718359.1, WP_023432195.1, WP_040486190.1, WP_023432682.1, WP_023430806.1, WP_023433674.1, WP_023430825.1, WP_023431043.1, WP_023432051.1, WP_023432300.1, WP_023432378.1, WP_023433392.1, WP_040485317.1, WP_023431417.1, WP_081718360.1, WP_023431410.1, WP_023431534.1, WP_023432681.1, WP_023431408.1, WP_023431409.1